Regulon: ORGLA01G0225300 targets (part 2 of 2)
Species: Oryza glaberrima
Database: PlantRegMap

Genes with the motif in their promoter, continued:
EPlOGLG00000032141, EPlOGLG00000032157, EPlOGLG00000032170, EPlOGLG00000032239, EPlOGLG00000032333, EPlOGLG00000032391, EPlOGLG00000032423, EPlOGLG00000032759, EPlOGLG00000032816, EPlOGLG00000032825, EPlOGLG00000032840, EPlOGLG00000032930, EPlOGLG00000033073, EPlOGLG00000033092, EPlOGLG00000033203, EPlOGLG00000033246, EPlOGLG00000033291, EPlOGLG00000033436, EPlOGLG00000033478, EPlOGLG00000033520, EPlOGLG00000033713, EPlOGLG00000033798, EPlOGLG00000033862, EPlOGLG00000033919, EPlOGLG00000034001,
EPlOGLG00000034074, EPlOGLG00000034301, EPlOGLG00000034531, EPlOGLG00000034614, EPlOGLG00000034693, EPlOGLG00000034694, EPlOGLG00000034743, EPlOGLG00000034767, EPlOGLG00000034812, EPlOGLG00000034897, EPlOGLG00000034948, EPlOGLG00000035012, EPlOGLG00000035091, EPlOGLG00000035116, EPlOGLG00000035118, EPlOGLG00000035169, EPlOGLG00000035229, EPlOGLG00000035232, EPlOGLG00000035280, EPlOGLG00000035318, EPlOGLG00000035341, EPlOGLG00000035370, EPlOGLG00000035447, EPlOGLG00000035572, EPlOGLG00000035578,
EPlOGLG00000035606, EPlOGLG00000035611, EPlOGLG00000035704, EPlOGLG00000035705, EPlOGLG00000035722, EPlOGLG00000035729, EPlOGLG00000035746, EPlOGLG00000035758, EPlOGLG00000035768, EPlOGLG00000035783, EPlOGLG00000035828, EPlOGLG00000035935, EPlOGLG00000035967, EPlOGLG00000035968, EPlOGLG00000035987, EPlOGLG00000036009, EPlOGLG00000036122, EPlOGLG00000036289, EPlOGLG00000036313, EPlOGLG00000036345, EPlOGLG00000036347, EPlOGLG00000036363, EPlOGLG00000036381, EPlOGLG00000036421, EPlOGLG00000036443,
EPlOGLG00000036450, EPlOGLG00000036576, EPlOGLG00000036596, EPlOGLG00000036609, EPlOGLG00000036615, EPlOGLG00000036652, EPlOGLG00000036658, EPlOGLG00000036672, EPlOGLG00000036725, EPlOGLG00000036744, EPlOGLG00000036754, EPlOGLG00000036762, EPlOGLG00000036796, EPlOGLG00000036819, EPlOGLG00000036852, EPlOGLG00000036888, EPlOGLG00000036911, EPlOGLG00000036981, EPlOGLG00000036991, EPlOGLG00000037001, EPlOGLG00000037097, EPlOGLG00000037141, EPlOGLG00000037164, EPlOGLG00000037180, EPlOGLG00000037201,
EPlOGLG00000037218, EPlOGLG00000037242, EPlOGLG00000037260, EPlOGLG00000037309, EPlOGLG00000037376, EPlOGLG00000037434, EPlOGLG00000037620, EPlOGLG00000037705, EPlOGLG00000037724, EPlOGLG00000037746, EPlOGLG00000037747, EPlOGLG00000037784, EPlOGLG00000037815, EPlOGLG00000037825, EPlOGLG00000037868, EPlOGLG00000037892, EPlOGLG00000037893, EPlOGLG00000037916, EPlOGLG00000037943, EPlOGLG00000037951, EPlOGLG00000037966, EPlOGLG00000037967, EPlOGLG00000037972, EPlOGLG00000037979, EPlOGLG00000037984,
EPlOGLG00000037990, EPlOGLG00000038073, EPlOGLG00000038151, EPlOGLG00000038153, EPlOGLG00000038183, EPlOGLG00000038225, EPlOGLG00000038277, EPlOGLG00000038294, EPlOGLG00000038326, EPlOGLG00000038334, EPlOGLG00000038366, EPlOGLG00000038378, EPlOGLG00000038383, EPlOGLG00000038407, EPlOGLG00000038420, EPlOGLG00000038427, EPlOGLG00000038435, EPlOGLG00000038476, EPlOGLG00000038541, EPlOGLG00000038564, EPlOGLG00000038579, EPlOGLG00000038664, EPlOGLG00000038711, EPlOGLG00000038712, EPlOGLG00000038862,
EPlOGLG00000038884, EPlOGLG00000038908, EPlOGLG00000038926, EPlOGLG00000038953, EPlOGLG00000038964, EPlOGLG00000038971, EPlOGLG00000038997, EPlOGLG00000039006, EPlOGLG00000039175, EPlOGLG00000039180, EPlOGLG00000039228, EPlOGLG00000039232, EPlOGLG00000039296, EPlOGLG00000039325, EPlOGLG00000039345, EPlOGLG00000039398, EPlOGLG00000039472, EPlOGLG00000039478, EPlOGLG00000039590, EPlOGLG00000039596, EPlOGLG00000039675, EPlOGLG00000039720, EPlOGLG00000039772, EPlOGLG00000039789, EPlOGLG00000039877,
EPlOGLG00000039900, EPlOGLG00000039947, EPlOGLG00000039990, EPlOGLG00000040049, EPlOGLG00000040064, EPlOGLG00000040115, EPlOGLG00000040116, EPlOGLG00000040118, EPlOGLG00000040228, EPlOGLG00000040248, EPlOGLG00000040249, EPlOGLG00000040256, EPlOGLG00000040314, EPlOGLG00000040366, EPlOGLG00000040466, EPlOGLG00000040552, EPlOGLG00000040660, EPlOGLG00000040717, EPlOGLG00000040727, EPlOGLG00000040751, EPlOGLG00000040779, EPlOGLG00000040902, EPlOGLG00000040929, EPlOGLG00000040930, EPlOGLG00000040958,
EPlOGLG00000040970, EPlOGLG00000041095, EPlOGLG00000041104, EPlOGLG00000041139, EPlOGLG00000041147, EPlOGLG00000041150, EPlOGLG00000041164, G27-6, LSM5, ndhB, ndhE, Ogla0084B09.15-1, ORGLA01G0004000, ORGLA01G0007100, ORGLA01G0008800, ORGLA01G0010200, ORGLA01G0015200, ORGLA01G0023000, ORGLA01G0028800, ORGLA01G0029300, ORGLA01G0034200, ORGLA01G0035800, ORGLA01G0036200, ORGLA01G0039200, ORGLA01G0071100,
ORGLA01G0072700, ORGLA01G0073600, ORGLA01G0075500, ORGLA01G0081100, ORGLA01G0093400, ORGLA01G0098300, ORGLA01G0105400, ORGLA01G0114100, ORGLA01G0120800, ORGLA01G0125100, ORGLA01G0131400, ORGLA01G0136500, ORGLA01G0138700, ORGLA01G0140900, ORGLA01G0145700, ORGLA01G0155700, ORGLA01G0160100, ORGLA01G0161800, ORGLA01G0172200, ORGLA01G0172400, ORGLA01G0183600, ORGLA01G0201700, ORGLA01G0208400, ORGLA01G0236600, ORGLA01G0239500,
ORGLA01G0240500, ORGLA01G0247600, ORGLA01G0254400, ORGLA01G0264200, ORGLA01G0268600, ORGLA01G0276000, ORGLA01G0278400, ORGLA01G0278600, ORGLA01G0286300, ORGLA01G0288700, ORGLA01G0311000, ORGLA01G0319200, ORGLA01G0321500, ORGLA01G0323700, ORGLA01G0324500, ORGLA01G0333000, ORGLA01G0348800, ORGLA01G0365400, ORGLA01G0366700, ORGLA01G0375200, ORGLA01G0375800, ORGLA01G0377100, ORGLA01G0377700, ORGLA01G0380400, ORGLA01G0381400,
ORGLA01G0382500, ORGLA01G0397400, ORGLA01G0398600, ORGLA01G0404700, ORGLA01G0405600, ORGLA01G0407900, ORGLA02G0004300, ORGLA02G0005100, ORGLA02G0007500, ORGLA02G0012400, ORGLA02G0012500, ORGLA02G0015800, ORGLA02G0023800, ORGLA02G0032000, ORGLA02G0039200, ORGLA02G0041600, ORGLA02G0046400, ORGLA02G0055600, ORGLA02G0056200, ORGLA02G0059500, ORGLA02G0059600, ORGLA02G0061500, ORGLA02G0064100, ORGLA02G0066800, ORGLA02G0078900,
ORGLA02G0088300, ORGLA02G0093100, ORGLA02G0096700, ORGLA02G0098900, ORGLA02G0099600, ORGLA02G0107600, ORGLA02G0116700, ORGLA02G0117300, ORGLA02G0138400, ORGLA02G0140800, ORGLA02G0143100, ORGLA02G0153700, ORGLA02G0153800, ORGLA02G0155900, ORGLA02G0174000, ORGLA02G0177000, ORGLA02G0178100, ORGLA02G0180700, ORGLA02G0186200, ORGLA02G0195200, ORGLA02G0196400, ORGLA02G0196500, ORGLA02G0197000, ORGLA02G0197300, ORGLA02G0229000,
ORGLA02G0230100, ORGLA02G0237400, ORGLA02G0240200, ORGLA02G0245900, ORGLA02G0257500, ORGLA02G0257700, ORGLA02G0263400, ORGLA02G0264100, ORGLA02G0267900, ORGLA02G0280800, ORGLA02G0284300, ORGLA02G0293400, ORGLA02G0298700, ORGLA02G0302000, ORGLA02G0304000, ORGLA02G0311700, ORGLA02G0312300, ORGLA02G0312700, ORGLA02G0314300, ORGLA02G0315400, ORGLA02G0316000, ORGLA02G0322000, ORGLA02G0323600, ORGLA02G0323700, ORGLA02G0324400,
ORGLA02G0324500, ORGLA02G0339400, ORGLA02G0341400, ORGLA02G0344800, ORGLA02G0351000, ORGLA02G0353800, ORGLA02G0356600, ORGLA03G0013500, ORGLA03G0013900, ORGLA03G0019900, ORGLA03G0028000, ORGLA03G0029000, ORGLA03G0029700, ORGLA03G0037300, ORGLA03G0042100, ORGLA03G0050100, ORGLA03G0052200, ORGLA03G0059100, ORGLA03G0059200, ORGLA03G0077900, ORGLA03G0078500, ORGLA03G0081800, ORGLA03G0083400, ORGLA03G0086700, ORGLA03G0101200,
ORGLA03G0108200, ORGLA03G0125300, ORGLA03G0130000, ORGLA03G0130500, ORGLA03G0133900, ORGLA03G0137900, ORGLA03G0144600, ORGLA03G0145600, ORGLA03G0146500, ORGLA03G0147300, ORGLA03G0147400, ORGLA03G0154000, ORGLA03G0169000, ORGLA03G0171300, ORGLA03G0181900, ORGLA03G0184800, ORGLA03G0188700, ORGLA03G0191900, ORGLA03G0193900, ORGLA03G0195200, ORGLA03G0205600, ORGLA03G0206100, ORGLA03G0223000, ORGLA03G0224300, ORGLA03G0226800,
ORGLA03G0232300, ORGLA03G0236300, ORGLA03G0238700, ORGLA03G0243900, ORGLA03G0267600, ORGLA03G0293500, ORGLA03G0297800, ORGLA03G0298400, ORGLA03G0304500, ORGLA03G0305300, ORGLA03G0306500, ORGLA03G0308100, ORGLA03G0308200, ORGLA03G0312700, ORGLA03G0317800, ORGLA03G0318800, ORGLA03G0320700, ORGLA03G0325400, ORGLA03G0329000, ORGLA03G0329800, ORGLA03G0333000, ORGLA03G0336500, ORGLA03G0351200, ORGLA03G0368200, ORGLA03G0369500,
ORGLA03G0371300, ORGLA03G0377100, ORGLA03G0378700, ORGLA03G0381400, ORGLA03G0391600, ORGLA03G0395500, ORGLA03G0406000, ORGLA03G0407000, ORGLA03G0407200, ORGLA03G0413500, ORGLA03G0416100, ORGLA04G0004500, ORGLA04G0006200, ORGLA04G0008800, ORGLA04G0009700, ORGLA04G0009900, ORGLA04G0010900, ORGLA04G0013700, ORGLA04G0022000, ORGLA04G0027600, ORGLA04G0038200, ORGLA04G0043400, ORGLA04G0048200, ORGLA04G0050400, ORGLA04G0051200,
ORGLA04G0059200, ORGLA04G0060100, ORGLA04G0066000, ORGLA04G0067700, ORGLA04G0069200, ORGLA04G0071100, ORGLA04G0073100, ORGLA04G0080000, ORGLA04G0084500, ORGLA04G0097200, ORGLA04G0108500, ORGLA04G0114000, ORGLA04G0116800, ORGLA04G0127400, ORGLA04G0130200, ORGLA04G0131500, ORGLA04G0136500, ORGLA04G0138400, ORGLA04G0139200, ORGLA04G0141500, ORGLA04G0157900, ORGLA04G0163500, ORGLA04G0172800, ORGLA04G0172900, ORGLA04G0176100,
ORGLA04G0176800, ORGLA04G0177600, ORGLA04G0177800, ORGLA04G0179700, ORGLA04G0185400, ORGLA04G0191300, ORGLA04G0195800, ORGLA04G0197400, ORGLA04G0198800, ORGLA04G0206800, ORGLA04G0208400, ORGLA04G0209500, ORGLA04G0214900, ORGLA04G0218200, ORGLA04G0226300, ORGLA04G0232600, ORGLA04G0237500, ORGLA04G0239800, ORGLA04G0245800, ORGLA04G0261200, ORGLA04G0271800, ORGLA04G0277600, ORGLA04G0279400, ORGLA05G0010400, ORGLA05G0010800,
ORGLA05G0013700, ORGLA05G0014100, ORGLA05G0016300, ORGLA05G0022300, ORGLA05G0023400, ORGLA05G0023500, ORGLA05G0024900, ORGLA05G0027400, ORGLA05G0027700, ORGLA05G0028500, ORGLA05G0050900, ORGLA05G0056200, ORGLA05G0061200, ORGLA05G0064400, ORGLA05G0075300, ORGLA05G0075800, ORGLA05G0077200, ORGLA05G0078900, ORGLA05G0080100, ORGLA05G0082200, ORGLA05G0084000, ORGLA05G0090300, ORGLA05G0091400, ORGLA05G0101900, ORGLA05G0107700,
ORGLA05G0116900, ORGLA05G0123100, ORGLA05G0134500, ORGLA05G0141900, ORGLA05G0147200, ORGLA05G0148600, ORGLA05G0151200, ORGLA05G0156500, ORGLA05G0163900, ORGLA05G0167300, ORGLA05G0170100, ORGLA05G0173800, ORGLA05G0177200, ORGLA05G0180000, ORGLA05G0182400, ORGLA05G0189500, ORGLA05G0205700, ORGLA05G0211300, ORGLA05G0217700, ORGLA05G0221500, ORGLA05G0223800, ORGLA05G0224300, ORGLA05G0232200, ORGLA05G0233100, ORGLA05G0242200,
ORGLA05G0245300, ORGLA05G0245700, ORGLA06G0006900, ORGLA06G0016100, ORGLA06G0019500, ORGLA06G0021700, ORGLA06G0026200, ORGLA06G0029400, ORGLA06G0030200, ORGLA06G0039600, ORGLA06G0040000, ORGLA06G0040300, ORGLA06G0045800, ORGLA06G0054900, ORGLA06G0059000, ORGLA06G0062300, ORGLA06G0071300, ORGLA06G0082100, ORGLA06G0084100, ORGLA06G0094600, ORGLA06G0100100, ORGLA06G0112800, ORGLA06G0125000, ORGLA06G0126100, ORGLA06G0127200,
ORGLA06G0131200, ORGLA06G0134800, ORGLA06G0138900, ORGLA06G0139100, ORGLA06G0147800, ORGLA06G0149900, ORGLA06G0153400, ORGLA06G0155800, ORGLA06G0155900, ORGLA06G0161800, ORGLA06G0162700, ORGLA06G0183000, ORGLA06G0186000, ORGLA06G0192800, ORGLA06G0200300, ORGLA06G0204200, ORGLA06G0213200, ORGLA06G0221000, ORGLA06G0231300, ORGLA06G0234500, ORGLA06G0235000, ORGLA06G0244100, ORGLA06G0245600, ORGLA06G0255300, ORGLA06G0255800,
ORGLA06G0274700, ORGLA06G0278600, ORGLA06G0283300, ORGLA06G0284900, ORGLA06G0289300, ORGLA06G0299100, ORGLA07G0005300, ORGLA07G0007200, ORGLA07G0008600, ORGLA07G0010900, ORGLA07G0024400, ORGLA07G0029200, ORGLA07G0031700, ORGLA07G0040700, ORGLA07G0043200, ORGLA07G0050500, ORGLA07G0054500, ORGLA07G0055000, ORGLA07G0057400, ORGLA07G0058400, ORGLA07G0060100, ORGLA07G0065100, ORGLA07G0066500, ORGLA07G0070600, ORGLA07G0072300,
ORGLA07G0074700, ORGLA07G0077800, ORGLA07G0085100, ORGLA07G0086800, ORGLA07G0089900, ORGLA07G0094900, ORGLA07G0095500, ORGLA07G0106700, ORGLA07G0107400, ORGLA07G0108700, ORGLA07G0113700, ORGLA07G0117400, ORGLA07G0118800, ORGLA07G0119500, ORGLA07G0127900, ORGLA07G0134500, ORGLA07G0135800, ORGLA07G0139000, ORGLA07G0148200, ORGLA07G0148600, ORGLA07G0149100, ORGLA07G0149300, ORGLA07G0150500, ORGLA07G0151600, ORGLA07G0157200,
ORGLA07G0167600, ORGLA07G0167800, ORGLA07G0168700, ORGLA07G0169600, ORGLA07G0175800, ORGLA07G0177100, ORGLA07G0181100, ORGLA07G0186600, ORGLA07G0187200, ORGLA07G0200900, ORGLA07G0220600, ORGLA07G0222600, ORGLA07G0228800, ORGLA07G0229900, ORGLA07G0237800, ORGLA07G0239800, ORGLA07G0247300, ORGLA07G0253000, ORGLA08G0000200, ORGLA08G0000500, ORGLA08G0002000, ORGLA08G0002700, ORGLA08G0009100, ORGLA08G0018500, ORGLA08G0020300,
ORGLA08G0025100, ORGLA08G0030200, ORGLA08G0034800, ORGLA08G0036800, ORGLA08G0038700, ORGLA08G0042600, ORGLA08G0044300, ORGLA08G0058300, ORGLA08G0062100, ORGLA08G0075500, ORGLA08G0083400, ORGLA08G0098500, ORGLA08G0100100, ORGLA08G0103300, ORGLA08G0104900, ORGLA08G0112400, ORGLA08G0128000, ORGLA08G0135700, ORGLA08G0138300, ORGLA08G0142200, ORGLA08G0154300, ORGLA08G0156400, ORGLA08G0159000, ORGLA08G0163400, ORGLA08G0179600,
ORGLA08G0180000, ORGLA08G0193100, ORGLA08G0196400, ORGLA08G0213000, ORGLA08G0213700, ORGLA08G0213800, ORGLA08G0218600, ORGLA08G0222300, ORGLA08G0223500, ORGLA08G0227100, ORGLA09G0003100, ORGLA09G0008000, ORGLA09G0008200, ORGLA09G0009800, ORGLA09G0009900, ORGLA09G0016000, ORGLA09G0017800, ORGLA09G0029900, ORGLA09G0035800, ORGLA09G0037000, ORGLA09G0039200, ORGLA09G0042000, ORGLA09G0048400, ORGLA09G0049300, ORGLA09G0053900,
ORGLA09G0067600, ORGLA09G0067900, ORGLA09G0078300, ORGLA09G0078700, ORGLA09G0080400, ORGLA09G0084600, ORGLA09G0086000, ORGLA09G0102800, ORGLA09G0115100, ORGLA09G0120500, ORGLA09G0122300, ORGLA09G0131800, ORGLA09G0137400, ORGLA09G0138600, ORGLA09G0140700, ORGLA09G0150800, ORGLA09G0152400, ORGLA09G0158000, ORGLA09G0159800, ORGLA09G0166500, ORGLA09G0167700, ORGLA09G0173200, ORGLA10G0002300, ORGLA10G0002700, ORGLA10G0025000,
ORGLA10G0035100, ORGLA10G0035500, ORGLA10G0040100, ORGLA10G0040700, ORGLA10G0041000, ORGLA10G0042100, ORGLA10G0050800, ORGLA10G0057500, ORGLA10G0062100, ORGLA10G0067900, ORGLA10G0072200, ORGLA10G0074900, ORGLA10G0085600, ORGLA10G0086100, ORGLA10G0096200, ORGLA10G0106800, ORGLA10G0110500, ORGLA10G0112500, ORGLA10G0113000, ORGLA10G0125200, ORGLA10G0128300, ORGLA10G0129800, ORGLA10G0129900, ORGLA10G0142000, ORGLA10G0146600,
ORGLA10G0150300, ORGLA10G0160400, ORGLA10G0165200, ORGLA11G0003900, ORGLA11G0005000, ORGLA11G0009900, ORGLA11G0010300, ORGLA11G0014500, ORGLA11G0016700, ORGLA11G0031400, ORGLA11G0034300, ORGLA11G0035100, ORGLA11G0037300, ORGLA11G0038100, ORGLA11G0042600, ORGLA11G0042700, ORGLA11G0047200, ORGLA11G0050200, ORGLA11G0056000, ORGLA11G0057000, ORGLA11G0059600, ORGLA11G0062600, ORGLA11G0074900, ORGLA11G0080000, ORGLA11G0080800,
ORGLA11G0081500, ORGLA11G0092400, ORGLA11G0096900, ORGLA11G0097900, ORGLA11G0110000, ORGLA11G0110500, ORGLA11G0119600, ORGLA11G0125700, ORGLA11G0129600, ORGLA11G0129700, ORGLA11G0138900, ORGLA11G0147000, ORGLA11G0147100, ORGLA11G0154200, ORGLA11G0159100, ORGLA11G0159800, ORGLA11G0161600, ORGLA11G0168400, ORGLA11G0168500, ORGLA11G0170300, ORGLA11G0178900, ORGLA11G0180000, ORGLA11G0182100, ORGLA11G0185000, ORGLA11G0187200,
ORGLA11G0204900, ORGLA11G0206800, ORGLA11G0208500, ORGLA11G0208600, ORGLA11G0215100, ORGLA12G0011700, ORGLA12G0016100, ORGLA12G0030000, ORGLA12G0035900, ORGLA12G0037700, ORGLA12G0037800, ORGLA12G0042900, ORGLA12G0051500, ORGLA12G0063600, ORGLA12G0072300, ORGLA12G0089100, ORGLA12G0090900, ORGLA12G0091400, ORGLA12G0097500, ORGLA12G0098700, ORGLA12G0102300, ORGLA12G0105200, ORGLA12G0110700, ORGLA12G0113900, ORGLA12G0116400,
ORGLA12G0122900, ORGLA12G0124000, ORGLA12G0129100, ORGLA12G0138000, ORGLA12G0139200, ORGLA12G0139300, ORGLA12G0142100, ORGLA12G0145000, ORGLA12G0148600, ORGLA12G0149800, ORGLA12G0154000, ORGLA12G0164000, ORGLA12G0164100, ORGLA12G0167800, ORGLA12G0176800, ORGLA12G0181200, ORGLA12G0181600, ORGLA12G0182600, ORGLA12G0187100, ORGLA12G0193000, ORGLA12G0196700, ORGLA12G0199800, ORGLA12G0202700, psbA
